Galactose metabolism in Gemmobacter megaterium

Class: Carbohydrate metabolism. Proteins placed by automatic annotation (unreviewed entries).

Member: UDP-glucose 4-epimerase (EC 5.1.3.2). Genes: SAMN05421774_101240 (A0A1N7K665)
  UDP-alpha-D-glucose = UDP-alpha-D-galactose [RHEA:22168]
